Organism: Polyporus arcularius HHB13444. Proteins placed by automatic annotation (unreviewed entries).

Sub-pathway: N(2)-acetyl-L-ornithine from L-glutamate
Step 1 of 4: amino-acid N-acetyltransferase (EC 2.3.1.1). Genes: K466DRAFT_567691 (A0A5C3P465)
  L-glutamate + acetyl-CoA = N-acetyl-L-glutamate + CoA + H(+) [RHEA:24292]
Step 1 of 4: amino-acid N-acetyltransferase (EC 2.3.1.1); glutamate N-acetyltransferase (EC 2.3.1.35). Genes: K466DRAFT_480247 (A0A5C3PTU7)
  L-glutamate + acetyl-CoA = N-acetyl-L-glutamate + CoA + H(+) [RHEA:24292]
  N(2)-acetyl-L-ornithine + L-glutamate = N-acetyl-L-glutamate + L-ornithine [RHEA:15349]
Step 2 of 4: acetylglutamate kinase (EC 2.7.2.8). Genes: K466DRAFT_493086 (A0A5C3P9D2)
  N-acetyl-L-glutamate + ATP = N-acetyl-L-glutamyl 5-phosphate + ADP [RHEA:14629]

Not placed at a step:
Other members. Genes: K466DRAFT_534256 (A0A5C3NQC3), K466DRAFT_587178 (A0A5C3PD28)

Pathway: L-arginine biosynthesis (amino-acid biosynthesis) in Polyporus arcularius HHB13444.
